L-tyrosine biosynthesis II

Organism: Tarenaya hassleriana
Source: SpiderflowerCyc enzyme list, placed on PMN pathways by enzyme name (computationally predicted pathway/genome database)

Reaction steps:
1. chorismate => prephenate (EC 5.4.99.5; CHORISMATEMUT-RXN)
   enzyme: chorismate mutase, encoded by LOC104822026, LOC104823898, LOC104824958, LOC104805492
2. prephenate + L-glutamate <=> L-arogenate + 2-oxoglutarate (EC 2.6.1.79; PREPHENATE-TRANSAMINE-RXN)
   no enzyme is linked to this step in the database
3. L-arogenate + NADP+ => L-tyrosine + CO2 + NADPH (EC 1.3.1.78; RXN-5682)
   enzyme: arogenate dehydrogenase, encoded by LOC104812465, LOC104815295, LOC104824345, LOC104826560, LOC104808204

Genes (9): LOC104822026, LOC104823898, LOC104824958, LOC104805492, LOC104812465, LOC104815295, LOC104824345, LOC104826560, LOC104808204

Identifier: PWY-3461
Synonyms: pretyrosine pathway
Pathway class: L-tyrosine Biosynthesis
Part of: superpathway of L-phenylalanine and L-tyrosine biosynthesis
Linked pathways: chorismate -> chorismate biosynthesis I
Evidence in the reference record: computational

Summary (from the reference record of this pathway):
The three aromatic amino acids, tryptophan, tyrosine, and phenylalanine, derived from the common precursor chorismate, are not only constituents of proteins but also precursors of many secondary metabolites found in plants. There are two possible routes to synthesize tyrosine from the intermediate prephenate: via arogenate by the activity of prephenate aminotransferase or via p-hydroxyphenylpyruvate by the activity of prephenate dehydrogenase. The p-hydroxyphenylpyruvate route has been confirmed in many microorganisms including E.coli and yeast. However, compiling evidence suggests that many plants employ the arogenate route. The alternative p-hydroxyphenylpyruvate route cannot be completely ruled out for plants based on the facts: 1) early studies detected prephenate dehydrogenase activity in mung bean shoots[PMID 4379953], 2) the Arabidopsis arogenate dehydrogenase TyrAAT2 presents a weak prephenate dehydrogenase activity[PMID 12354106], even though the high Km for prephenate and low specific activity of prephenate dehydrogenase reaction indicates the reaction is unlikely physiologically significant. The two alternative routes have been reported co-exist in many other microorganisms. Arogenate is the branch-point and the immediate precursor for the synthesis of both tyrosine and phenylalanine. Arogenate dehydrogenase is the key enzyme channeling arogenate towards tyrosine synthesis. Its activity is strongly feedback inhibited by tyrosine. The Arabidopsis arogenate dehydrogenase is strictly NADP-dependent, whereas the maize enzyme is strictly NAD-dependent[PMID 12354106].
